EMBL GEMs Desulfurella amilsii TR1: Nucleotides and nucleic acids
Organism: Desulfurella amilsii TR1
3 reactions and 4 genes.
The model file names no subsystems; reactions are grouped by the subsystem or pathway that their identifiers have in BiGG, VMH, KEGG or MetaCyc, so a group may be only a fragment of its pathway.

reaction | equation | compartment | EC | gene rule | PMID
Deoxycytidine kinase | ATP + Deoxycytidine -> ADP + DCMP + H+ | cytosol | 2.7.1.145, 2.7.1.213, 2.7.1.74 | - | -
Phosphoribosylformylglycinamidine synthase | ATP + N2-Formyl-N1-(5-phospho-D-ribosyl)glycinamide + L-Glutamine + H2O -> ADP + 2-(Formamido)-N1-(5-phospho-D-ribosyl)acetamidine + L-Glutamate + 2 H+ + Phosphate | cytosol | 6.3.5.3 | WP_086032879.1 and WP_086032880.1 and WP_086033613.1 | -
Phosphoribosylaminoimidazole synthetase | ATP + 2-(Formamido)-N1-(5-phospho-D-ribosyl)acetamidine -> ADP + 5-amino-1-(5-phospho-D-ribosyl)imidazole + H+ + Phosphate | cytosol | 6.3.3.1 | WP_086034742.1 | -

Genes: WP_086034742.1, WP_086032879.1, WP_086032880.1, WP_086033613.1